Protein homeostasis > ubiquitin-proteasome system > ubiquitin-fold protein conjugation > ubiquitin conjugation (ubiquitylation) > ubiquitin-activating E1 protein (UBA)
Sorghum bicolor, MapMan bin assignment (PLAZA 5.0)

Identifier: 19.2.2.1.2
Parent bin: Protein homeostasis > ubiquitin-proteasome system > ubiquitin-fold protein conjugation > ubiquitin conjugation (ubiquitylation)

Genes assigned to this bin (4):
- LOC8070324 (ubiquitin-activating enzyme E1 1)
- LOC8079969 (ubiquitin-activating enzyme E1 1)
- LOC8081126 (ubiquitin-activating enzyme E1 3)
- LOC8084982 (ubiquitin-activating enzyme E1 3)
